Heme O biosynthesis in Hoeflea phototrophica DFL-43

Class: Porphyrin-containing compound metabolism. Proteins placed by automatic annotation (unreviewed entries).

Sub-pathway: heme O from protoheme
Step 1 of 1: heme o synthase (EC 2.5.1.141). Genes: ctaB (HPDFL43_03481, A9DAI6)
  heme b + (2E,6E)-farnesyl diphosphate + H2O = Fe(II)-heme o + diphosphate [RHEA:28070]
